Organism: Fregata magnificens. Proteins placed by automatic annotation (unreviewed entries).

Member: retinol O-fatty-acyltransferase (EC 2.3.1.76); diacylglycerol O-acyltransferase (EC 2.3.1.20). Genes: Dgat1 (FREMAG_R13881, A0A850W601)
  hexadecane-1,2-diol + hexadecanoyl-CoA = 2-hydroxyhexadecyl hexadecanoate + CoA [RHEA:38171]
  13-cis-retinol + hexadecanoyl-CoA = 13-cis-retinyl hexadecanoate + CoA [RHEA:55296]
  hexadecane-1,2-diol + 2 hexadecanoyl-CoA = 1,2-O,O-dihexadecanoyl-1,2-hexadecanediol + 2 CoA [RHEA:38211]
  1-octadecanoyl-2-(5Z,8Z,11Z,14Z-eicosatetraenoyl)-sn-glycerol + (9Z)-octadecenoyl-CoA = 1-octadecanoyl-2-(5Z,8Z,11Z,14Z)-eicosatetraenoyl-3-(9Z)-octadecenoyl-sn-glycerol + CoA [RHEA:38307]
  all-trans-retinol + an acyl-CoA = an all-trans-retinyl ester + CoA [RHEA:11488]
  hexadecan-1-ol + hexadecanoyl-CoA = hexadecyl hexadecanoate + CoA [RHEA:38167]
  1,2-di-(9Z-octadecenoyl)-glycerol + (9Z)-octadecenoate + H(+) = 1,2,3-tri-(9Z-octadecenoyl)-glycerol + H2O [RHEA:38379]
  all-trans-retinol + hexadecanoyl-CoA = all-trans-retinyl hexadecanoate + CoA [RHEA:38175]
  1,2-di-(9Z-octadecenoyl)-sn-glycerol + (9Z)-octadecenoyl-CoA = 1,2,3-tri-(9Z-octadecenoyl)-glycerol + CoA [RHEA:38219]
  2-(9Z-octadecenoyl)-glycerol + (9Z)-octadecenoyl-CoA = 1,2-di-(9Z-octadecenoyl)-sn-glycerol + CoA [RHEA:37911]
  1-(9Z-octadecenoyl)-glycerol + (9Z)-octadecenoyl-CoA = 1,2-di-(9Z-octadecenoyl)-glycerol + CoA [RHEA:37915]
  1,3-di-(9Z-octadecenoyl)-glycerol + (9Z)-octadecenoyl-CoA = 1,2,3-tri-(9Z-octadecenoyl)-glycerol + CoA [RHEA:38435]
  1-O-(9Z-octadecenyl)-glycerol + (9Z)-octadecenoyl-CoA = 1-O-(9Z-octadecyl)-3-(9Z-octadecenoyl)-glycerol + CoA [RHEA:55340]
  1,2-di-(9Z-octadecenoyl)-sn-glycerol + hexadecanoyl-CoA = 1,2-di-(9Z)-octadecenoyl-3-hexadecanoyl-sn-glycerol + CoA [RHEA:38163]
  an acyl-CoA + a 1,2-diacyl-sn-glycerol = a triacyl-sn-glycerol + CoA [RHEA:10868]
  2,3-di-(9Z)-octadecenoyl-sn-glycerol + (9Z)-octadecenoyl-CoA = 1,2,3-tri-(9Z-octadecenoyl)-glycerol + CoA [RHEA:38439]
  2-(9Z-octadecenoyl)-glycerol + hexadecanoyl-CoA = 1-hexadecanoyl-2-(9Z-octadecenoyl)-sn-glycerol + CoA [RHEA:38071]
  1-O-(9Z-octadecyl)-3-(9Z-octadecenoyl)-glycerol + (9Z)-octadecenoyl-CoA = 1-O-(9Z-octadecenyl)-2,3-di-(9Z-octadecenoyl)glycerol + CoA [RHEA:55344]
Member: diacylglycerol kinase (ATP) (EC 2.7.1.107). Genes: Dgkh (FREMAG_R09211, A0A850VKM4), Dgkd_0 (FREMAG_R05864, A0A850W2U1), Dgkd_1 (FREMAG_R12772, A0A850W8Y2), Dgkq (FREMAG_R02587, A0A850WLY5)
  1,2-di-(9Z-octadecenoyl)-sn-glycerol + ATP = 1,2-di-(9Z-octadecenoyl)-sn-glycero-3-phosphate + ADP + H(+) [RHEA:40327]
  a 1,2-diacyl-sn-glycerol + ATP = a 1,2-diacyl-sn-glycero-3-phosphate + ADP + H(+) [RHEA:10272]
Member: diacylglycerol kinase (ATP) (EC 2.7.1.107); ceramide kinase (EC 2.7.1.138); acylglycerol kinase (EC 2.7.1.94). Genes: Agk (FREMAG_R08942, A0A850VGG0)
  1,2-di-(9Z-octadecenoyl)-sn-glycerol + ATP = 1,2-di-(9Z-octadecenoyl)-sn-glycero-3-phosphate + ADP + H(+) [RHEA:40327]
  a 1,2-diacyl-sn-glycerol + ATP = a 1,2-diacyl-sn-glycero-3-phosphate + ADP + H(+) [RHEA:10272]
  an N-acylsphing-4-enine + ATP = an N-acylsphing-4-enine 1-phosphate + ADP + H(+) [RHEA:17929]
  a 2-acylglycerol + ATP = a 2-acyl-sn-glycerol 3-phosphate + ADP + H(+) [RHEA:39847]
  1-hexadecanoyl-sn-glycerol + ATP = 1-hexadecanoyl-sn-glycero-3-phosphate + ADP + H(+) [RHEA:43308]
  N-(hexanoyl)sphing-4-enine + ATP = N-hexanoylsphing-4-enine 1-phosphate + ADP + H(+) [RHEA:43312]
  2-(5Z,8Z,11Z,14Z-eicosatetraenoyl)-glycerol + ATP = 2-(5Z,8Z,11Z,14Z-eicosatetraenoyl)-sn-glycero-3-phosphate + ADP + H(+) [RHEA:43316]
  1-(9Z-octadecenoyl)-sn-glycerol + ATP = 1-(9Z-octadecenoyl)-sn-glycero-3-phosphate + ADP + H(+) [RHEA:41079]
  a 1-acyl-sn-glycerol + ATP = a 1-acyl-sn-glycero-3-phosphate + ADP + H(+) [RHEA:33747]
  1-(5Z,8Z,11Z,14Z-eicosatetraenoyl)-sn-glycerol + ATP = 1-(5Z,8Z,11Z,14Z-eicosatetraenoyl)-sn-glycero-3-phosphate + ADP + H(+) [RHEA:43328]
  a monoacylglycerol + ATP = a monoacyl-sn-glycero-3-phosphate + ADP + H(+) [RHEA:19293]
Member: diacylglycerol kinase (ATP) (EC 2.7.1.107). Genes: Dgki (FREMAG_R08941, A0A850VJQ0)
  1,2-di-(9Z-octadecenoyl)-sn-glycerol + ATP = 1,2-di-(9Z-octadecenoyl)-sn-glycero-3-phosphate + ADP + H(+) [RHEA:40327]
  a 1,2-diacyl-sn-glycerol + ATP = a 1,2-diacyl-sn-glycero-3-phosphate + ADP + H(+) [RHEA:10272]
  1-octadecanoyl-2-(5Z,8Z,11Z,14Z-eicosatetraenoyl)-sn-glycerol + ATP = 1-octadecanoyl-2-(5Z,8Z,11Z,14Z-eicosatetraenoyl)-sn-glycero-3-phosphate + ADP + H(+) [RHEA:40323]
Member: diacylglycerol kinase (ATP) (EC 2.7.1.107). Genes: Dgkb (FREMAG_R08602, A0A850VRP5)
  1,2-di-(9Z-octadecenoyl)-sn-glycerol + ATP = 1,2-di-(9Z-octadecenoyl)-sn-glycero-3-phosphate + ADP + H(+) [RHEA:40327]
  a 1,2-diacyl-sn-glycerol + ATP = a 1,2-diacyl-sn-glycero-3-phosphate + ADP + H(+) [RHEA:10272]
  1-octadecanoyl-2-(5Z,8Z,11Z,14Z-eicosatetraenoyl)-sn-glycerol + ATP = 1-octadecanoyl-2-(5Z,8Z,11Z,14Z-eicosatetraenoyl)-sn-glycero-3-phosphate + ADP + H(+) [RHEA:40323]
  1,2-didecanoyl-sn-glycerol + ATP = 1,2-didecanoyl-sn-glycero-3-phosphate + ADP + H(+) [RHEA:43428]
Member: diacylglycerol kinase (ATP) (EC 2.7.1.107); alkylglycerol kinase (EC 2.7.1.93). Genes: Dgkz (FREMAG_R07687, A0A850W6G8)
  1,2-di-(9Z-octadecenoyl)-sn-glycerol + ATP = 1,2-di-(9Z-octadecenoyl)-sn-glycero-3-phosphate + ADP + H(+) [RHEA:40327]
  a 1,2-diacyl-sn-glycerol + ATP = a 1,2-diacyl-sn-glycero-3-phosphate + ADP + H(+) [RHEA:10272]
  1-octadecanoyl-2-(5Z,8Z,11Z,14Z-eicosatetraenoyl)-sn-glycerol + ATP = 1-octadecanoyl-2-(5Z,8Z,11Z,14Z-eicosatetraenoyl)-sn-glycero-3-phosphate + ADP + H(+) [RHEA:40323]
  1,2-didecanoyl-sn-glycerol + ATP = 1,2-didecanoyl-sn-glycero-3-phosphate + ADP + H(+) [RHEA:43428]
  a 1-O-alkyl-sn-glycerol + ATP = a 1-O-alkyl-sn-glycero-3-phosphate + ADP + H(+) [RHEA:16937]
  1-O-hexadecyl-2-acetyl-sn-glycerol + ATP = 1-O-hexadecyl-2-acetyl-sn-glycero-3-phosphate + ADP + H(+) [RHEA:41676]
  1-O-hexadecyl-sn-glycerol + ATP = 1-O-hexadecyl-sn-glycero-3-phosphate + ADP + H(+) [RHEA:41672]
  1-O-alkyl-2-acyl-sn-glycerol + ATP = 1-O-alkyl-2-acyl-sn-glycero-3-phosphate + ADP + H(+) [RHEA:44072]
  1-O-hexadecyl-2-(5Z,8Z,11Z,14Z-eicosatetraenoyl)-sn-glycerol + ATP = 1-O-hexadecyl-2-(5Z,8Z,11Z,14Z-eicosatetraenoyl)-sn-glycero-3-phosphate + ADP + H(+) [RHEA:40403]
  1-hexadecanoyl-2-(9Z-octadecenoyl)-sn-glycerol + ATP = 1-hexadecanoyl-2-(9Z-octadecenoyl)-sn-glycero-3-phosphate + ADP + H(+) [RHEA:43416]
  1-O-hexadecyl-2-(9Z-octadecenoyl)-sn-glycerol + ATP = 1-O-hexadecyl-2-(9Z-octadecenoyl)-sn-glycero-3-phosphate + ADP + H(+) [RHEA:40407]
  1-eicosanoyl-2-(5Z,8Z,11Z,14Z)-eicosatetraenoyl-sn-glycerol + ATP = 1-eicosanoyl-2-(5Z,8Z,11Z,14Z)-eicosatetraenoyl-sn-glycero-3-phosphate + ADP + H(+) [RHEA:40331]
  1,2-di-(5Z,8Z,11Z,14Z)-eicosatetraenoyl-sn-glycerol + ATP = 1,2-di-(5Z,8Z,11Z,14Z)-eicosatetraenoyl-sn-glycero-3-phosphate + ADP + H(+) [RHEA:40351]
  1-hexadecanoyl-2-(5Z,8Z,11Z,14Z-eicosatetraenoyl)-sn-glycerol + ATP = 1-hexadecanoyl-2-(5Z,8Z,11Z,14Z-eicosatetraenoyl)-sn-glycero-3-phosphate + ADP + H(+) [RHEA:40335]
  1-(9Z-octadecenoyl)-2-hexadecanoyl-sn-glycerol + ATP = 1-(9Z)-octadecenoyl-2-hexadecanoyl-sn-glycero-3-phosphate + ADP + H(+) [RHEA:43420]
  1,2-ditetradecanoyl-sn-glycerol + ATP = 1,2-ditetradecanoyl-sn-glycero-3-phosphate + ADP + H(+) [RHEA:43444]
  1-octadecanoyl-2-(4Z,7Z,10Z,13Z,16Z,19Z-docosahexaenoyl)-sn-glycerol + ATP = 1-octadecanoyl-2-(4Z,7Z,10Z,13Z,16Z,19Z-docosahexaenoyl)-sn-glycero-3-phosphate + ADP + H(+) [RHEA:40359]
  1-octadecanoyl-2-(9Z-octadecenoyl)-sn-glycerol + ATP = 1-octadecanoyl-2-(9Z-octadecenoyl)-sn-glycero-3-phosphate + ADP + H(+) [RHEA:43424]
Member: diacylglycerol kinase (ATP) (EC 2.7.1.107). Genes: Dgke (FREMAG_R03446, A0A850W9C8)
  1,2-di-(9Z-octadecenoyl)-sn-glycerol + ATP = 1,2-di-(9Z-octadecenoyl)-sn-glycero-3-phosphate + ADP + H(+) [RHEA:40327]
  a 1,2-diacyl-sn-glycerol + ATP = a 1,2-diacyl-sn-glycero-3-phosphate + ADP + H(+) [RHEA:10272]
  1-octadecanoyl-2-(9Z,12Z)-octadecadienoyl-sn-glycerol + ATP = 1-octadecanoyl-2-(9Z,12Z-octadecadienoyl)-sn-glycero-3-phosphate + ADP + H(+) [RHEA:40339]
  1-hexadecanoyl-2-(5Z,8Z,11Z,14Z-eicosatetraenoyl)-sn-glycerol + ATP = 1-hexadecanoyl-2-(5Z,8Z,11Z,14Z-eicosatetraenoyl)-sn-glycero-3-phosphate + ADP + H(+) [RHEA:40335]
  1-eicosanoyl-2-(5Z,8Z,11Z,14Z)-eicosatetraenoyl-sn-glycerol + ATP = 1-eicosanoyl-2-(5Z,8Z,11Z,14Z)-eicosatetraenoyl-sn-glycero-3-phosphate + ADP + H(+) [RHEA:40331]
  1,2-di-(5Z,8Z,11Z,14Z)-eicosatetraenoyl-sn-glycerol + ATP = 1,2-di-(5Z,8Z,11Z,14Z)-eicosatetraenoyl-sn-glycero-3-phosphate + ADP + H(+) [RHEA:40351]
  1,2-di-(9Z,12Z-octadecadienoyl)-sn-glycerol + ATP = 1,2-di-(9Z,12Z-octadecadienoyl)-sn-glycero-3-phosphate + ADP + H(+) [RHEA:40355]

Pathway: glycerolipid metabolism (lipid metabolism) in Fregata magnificens.
